Metabolic network rhea_CHICK of Gallus gallus (Chicken): one group of reactions.

- 11-cis-retinol <=> all-trans-retinol [generic compartment 1]. Genes: DEGS1

Group: Isomerases: cis-trans-isomerases (EC 5.2)
